Lipid metabolism > fatty acid biosynthesis > acetyl-CoA generation > plastidial pyruvate dehydrogenase complex > dihydrolipoamide acetyltransferase component E2
Eucalyptus grandis, MapMan bin assignment (PLAZA 5.0)

Identifier: 5.1.2.2.2
Parent bin: Lipid metabolism > fatty acid biosynthesis > acetyl-CoA generation > plastidial pyruvate dehydrogenase complex

Genes assigned to this bin (2):
- LOC104450780 (dihydrolipoyllysine-residue acetyltransferase component 5 of pyruvate dehydrogenase complex, chloroplastic)
- LOC104455709 (dihydrolipoyllysine-residue acetyltransferase component 4 of pyruvate dehydrogenase complex, chloroplastic)
